# Endocytosis - Eriocheir sinensis (Chinese mitten crab)
KEGG pathway esn04144
Organism: Eriocheir sinensis (Chinese mitten crab) (Eukaryotes > Animals > other Arthropods > Crustaceans)
Projected from a reference pathway through KEGG orthologs, so not all of it need apply to this organism.
Class: Cellular Processes > Transport and catabolism

## Interactions and regulation (reference wiring, genes placed by orthology)
- EndoA/EndoB binds Egfr/127006741 [FGFR3]/127009269 [IGF1R].
- The complex of lqf + Eps-15 binds Egfr/127006741 [FGFR3]/127009269 [IGF1R].
- Nedd4 group (Nedd4, elgi, Smurf, Su(dx), 127010133 [TRAF6], 126989553 [SMURF]) ubiquitinates Egfr/127006741 [FGFR3]/127009269 [IGF1R].
- 127006172 [SRC]/127008273 [SRC] phosphorylates 126980779 [CAV3].
- Vps45 binds Rbsn-5.
- Rbsn-5 binds Past1.
- Vps60 binds Vps4.
- Vps4 binds Vta1.
- 126984611 [CHMP7] binds shrb.
- shrb binds ALiX.
- Chmp1/127005217 [CHMP1] binds the complex of Vps4 + Vta1 and Vps2/CHMP2B.
- Hrs binds Stam.
- Mvb12 binds ALiX.

## Genes
- 126983915: ADP-ribosylation factor 6 [K07941]
- 126981546: phosphatidylinositol 4-phosphate 5-kinase type-1 beta-like isoform X1 [K00889; EC 2.7.1.68]
- 127002058: uncharacterized protein LOC127002058 isoform X1 [K01115; EC 3.1.4.4]
- 127002076: uncharacterized protein LOC127002076 [K01115; EC 3.1.4.4]
- 127007410: uncharacterized protein LOC127007410 [K01115; EC 3.1.4.4]
- 127009869: uncharacterized protein LOC127009869 [K01115; EC 3.1.4.4]
- shi (126984408): dynamin-like [K01528; EC 3.6.5.5]
- Chc (127003305): clathrin heavy chain 1-like isoform X1 [K04646]
- 126988960: AP-2 complex subunit mu [K11826]
- 126997989: AP-2 complex subunit mu-like [K11826]
- AP-2sigma (127010178): AP-2 complex subunit sigma [K11827]
- 126985493: TGF-beta receptor type-1-like isoform X1 [K04674; EC 2.7.11.30]
- Egfr (127007678): epidermal growth factor receptor-like isoform X1 [K04361; EC 2.7.10.1]
- 127006741: fibroblast growth factor receptor 4-like isoform X1 [K05094; EC 2.7.10.1]
- 127009269: insulin receptor-like [K05087; EC 2.7.10.1]
- EndoA (127006916): endophilin-A-like isoform X1 [K11247]
- EndoB (127009151): endophilin-B1-like isoform X1 [K11248]
- Amph (127010394): bridging integrator 2-like isoform X1 [K12562]
- lqf (126980540): epsin-2-like isoform X1 [K12471]
- Eps-15 (126994319): epidermal growth factor receptor substrate 15-like 1 isoform X1 [K12472]
- 127008349: spartin-like isoform X1 [K19366]
- Nedd4 (126983256): E3 ubiquitin-protein ligase Nedd-4-like isoform X1 [K10591; EC 2.3.2.26]
- 127010133: TNF receptor-associated factor 6-like [K03175; EC 2.3.2.27]
- elgi (127008598): E3 ubiquitin-protein ligase NRDP1-like isoform X1 [K11981; EC 2.3.2.27]
- 126989553: E3 ubiquitin-protein ligase SMURF1-like [K04678; EC 2.3.2.26]
- Smurf (126999710): E3 ubiquitin-protein ligase SMURF1-like isoform X1 [K04678; EC 2.3.2.26]
- Su(dx) (126998868): E3 ubiquitin-protein ligase Su(dx)-like isoform X1 [K05633; EC 2.3.2.26]
- 127009472: low density lipoprotein receptor adapter protein 1-B-like isoform X1 [K12474]
- Gprk1 (127006428): G protein-coupled receptor kinase 1-like [K00910; EC 2.7.11.15]
- Gprk2 (127002581): G protein-coupled receptor kinase 2-like isoform X1 [K08291; EC 2.7.11.16]
- 126983010: arrestin homolog [K04439]
- krz (126988257): beta-arrestin-1-like isoform X1 [K04439]
- Arp2 (127002056): actin-related protein 2-like [K17260]
- Arp3 (126985223): actin-related protein 3-like [K18584]
- Arpc1 (126994318): actin-related protein 2/3 complex subunit 1A-B-like [K05757]
- Arpc2 (126983251): probable actin-related protein 2/3 complex subunit 2 isoform X1 [K05758]
- 127007896: actin-related protein 2/3 complex subunit 3-like [K05756]
- Arpc4 (126980514): actin-related protein 2/3 complex subunit 4 isoform X1 [K05755]
- Arpc5 (126981332): actin-related protein 2/3 complex subunit 5-C-like [K05754]
- 126980577: heat shock 70 kDa protein cognate 4 [K03283]
- 126982565: heat shock cognate 71 kDa protein [K03283]
- 126985826: heat shock 70 kDa protein cognate 4-like [K03283]
- 126985827: heat shock 70 kDa protein cognate 4-like [K03283]
- 126985828: heat shock 70 kDa protein cognate 4-like [K03283]
- 126994973: heat shock 70 kDa protein cognate 4-like [K03283]
- 126994974: LOW QUALITY PROTEIN: heat shock 70 kDa protein cognate 4-like [K03283]
- 126994976: LOW QUALITY PROTEIN: heat shock 70 kDa protein cognate 4-like [K03283]
- 127007335: heat shock 70 kDa protein cognate 4-like [K03283]
- 126988114: WASH complex subunit 4-like isoform X1 [K18465]
- 126988148: WASH complex subunit 4-like [K18465]
- Strump (126981538): WASH complex subunit 5-like [K18464]
- 126987188: WASH complex subunit 1-like [K18461]
- CCDC53 (126995842): WASH complex subunit 3-like [K18463]
- cpa (126998455): F-actin-capping protein subunit alpha-like [K10364]
- cpb (126987625): F-actin-capping protein subunit beta-like [K10365]
- 127002317: vacuolar protein sorting-associated protein 29-like isoform X1 [K18467]
- 127002330: vacuolar protein sorting-associated protein 29-like isoform X1 [K18467]
- Vps26 (126981347): vacuolar protein sorting-associated protein 26B-like isoform X1 [K18466]
- 126980343: vacuolar protein sorting-associated protein 35-like isoform X1 [K18468]
- 126991932: vacuolar protein sorting-associated protein 35-like isoform X1 [K18468]
- Snx3 (126995465): sorting nexin-12-like [K17918]
- 126982021: ubiquitin carboxyl-terminal hydrolase 8-like [K11839; EC 3.4.19.12]
- 126984431: STAM-binding protein-like isoform X1 [K11866; EC 3.4.19.12]
- Rab7 (126999814): ras-related protein Rab-7a [K07897; EC 3.6.5.2]
- Hrs (126985056): hepatocyte growth factor-regulated tyrosine kinase substrate-like isoform X1 [K12182]
- Stam (127003090): signal transducing adapter molecule 1-like [K04705]
- TSG101 (126985278): tumor susceptibility gene 101 protein-like [K12183]
- Mvb12 (126987826): multivesicular body subunit 12B-like [K12186]
- Vps28 (126991106): vacuolar protein sorting-associated protein 28 homolog [K12184]
- Vps37B (127002676): vacuolar protein sorting-associated protein 37B-like isoform X1 [K12185]
- lsn (127008559): vacuolar-sorting protein SNF8-like [K12188]
- 126982866: vacuolar protein-sorting-associated protein 36-like [K12190]
- 126982871: vacuolar protein-sorting-associated protein 36-like [K12190]
- Vps25 (126984435): vacuolar protein-sorting-associated protein 25-like isoform X1 [K12189]
- 127003365: charged multivesicular body protein 6-A-like [K12195]
- shrb (127008775): charged multivesicular body protein 4c-like [K12194]
- Vps24 (126988455): charged multivesicular body protein 3-like isoform X1 [K12193]
- Vps2 (126999459): charged multivesicular body protein 2a-like isoform X1 [K12191]
- CHMP2B (126995554): charged multivesicular body protein 2b-like [K12192]
- 126984611: uncharacterized protein LOC126984611 [K15053]
- Vps4 (126982179): vacuolar protein sorting-associated protein 4-like [K12196]
- Vta1 (126995240): vacuolar protein sorting-associated protein VTA1 homolog [K12199]
- 127005217: charged multivesicular body protein 1a-like [K12197]
- Chmp1 (127006319): charged multivesicular body protein 1b-like [K12197]
- Vps60 (127009376): charged multivesicular body protein 5-like [K12198]
- Ist1 (127008364): IST1 homolog isoform X1 [K19476]
- ALiX (126982902): programmed cell death 6-interacting protein-like isoform X1 [K12200]
- 127003394: maspardin-like isoform X1 [K19367]
- Lerp (126982461): cation-independent mannose-6-phosphate receptor-like [K06564]
- Snx1 (126980552): sorting nexin-2-like isoform X1 [K17917]
- Snx6 (126987727): sorting nexin-6-like isoform X1 [K17920]
- 127001734: sorting nexin-32-like isoform X1 [K17920]
- 127006172: tyrosine-protein kinase SRK2-like isoform X1 [K05704; EC 2.7.10.2]
- 127008273: tyrosine-protein kinase SRK3-like isoform X1 [K05704; EC 2.7.10.2]
- Rho1 (126998456): ras-like GTP-binding protein RHO isoform X1 [K04513]
- 126980734: folate receptor gamma-like isoform X1 [K13649]
- 126980779: caveolin-3-like isoform X1 [K12959]
- Rab5 (127005680): ras-related protein Rab-5B-like [K07888]
- 126996038: rab GTPase-binding effector protein 1-like isoform X1 [K12480]
- Rbsn-5 (127005349): rabenosyn-5-like isoform X1 [K12481]
- 126981501: RUN and FYVE domain-containing protein 2-like isoform X1 [K12482]
- Past1 (127008638): EH domain-containing protein 3-like isoform X1 [K12483]
- Vps45 (126995816): vacuolar protein sorting-associated protein 45-like [K12479]
- Rab10 (127009290): ras-related protein Rab-10-like [K07903]
- Rab8 (127005502): ras-related protein Rab-8A-like isoform X1 [K07901]
- Rab35 (126996092): ras-related protein Rab-35-like [K07876]
- 126992978: ras-related protein Rab-11A-like isoform X1 [K07904]
- 126980300: kinesin heavy chain-like isoform X1 [K10396; EC 5.6.1.3]
- 126994959: kinesin heavy chain-like isoform X1 [K10396; EC 5.6.1.3]
- nuf (127010161): rab11 family-interacting protein 4B-like isoform X1 [K12485]
- par-6 (126988409): partitioning defective 6 homolog gamma-like [K06093]
- aPKC (126987622): atypical protein kinase C-like isoform X1 [K06069; EC 2.7.11.13]
- 126990169: uncharacterized protein LOC126990169 [K04393]
- 126997467: stromal membrane-associated protein 1-like isoform X1 [K12486]
- Git (127004618): ARF GTPase-activating protein GIT2-like isoform X1 [K12487]
- Asap (127005963): arf-GAP with SH3 domain, ANK repeat and PH domain-containing protein 1-like isoform X1 [K12488]
- CenB1A (127001615): arf-GAP with coiled-coil, ANK repeat and PH domain-containing protein 2-like isoform X1 [K12489]
- CenG1A (126985398): centaurin-gamma-1A-like isoform X1 [K12491]
- ArfGAP1 (126998834): ADP-ribosylation factor GTPase-activating protein 1-like isoform X1 [K12492]
- ArfGAP3 (127001200): ADP-ribosylation factor GTPase-activating protein 2-like isoform X1 [K12493]
- Efa6 (126987019): PH and SEC7 domain-containing protein-like isoform X1 [K12494]
- siz (126996047): IQ motif and SEC7 domain-containing protein 1-like isoform X1 [K12495]
- step (126987512): cytohesin-1-like isoform X1 [K18441]
- Sec71 (127007780): brefeldin A-inhibited guanine nucleotide-exchange protein 1-like isoform X1 [K18442]
- 126983174: uncharacterized protein LOC126983174 isoform X1 [K07937]
- Arf79F (126987024): ADP-ribosylation factor 1 [K07937]
- 126995665: ADP-ribosylation factor 3-like isoform X1 [K07937]
- 126995670: ADP-ribosylation factor-like [K07937]
- Arf102F (127006684): ADP-ribosylation factor 2 [K07939]
